A KEGG organism pathway
Organism: Piscinibacter gummiphilus (Prokaryotes > Bacteria > Betaproteobacteria > Piscinibacter)
The steps and any description are KEGG's general ones. This genome's genes are matched to them by orthology.

Genes:
- A4W93_23180: hypothetical protein [K19294]
- A4W93_21320: glycosyl transferase [K11936; EC 2.4.1.-]
- A4W93_09050: serine acetyltransferase [K00640; EC 2.3.1.30]
- A4W93_15560: serine acetyltransferase [K00640; EC 2.3.1.30]
- A4W93_15785: hypothetical protein [K00640; EC 2.3.1.30]
- A4W93_23250: exopolysaccharide biosynthesis protein [K16566]
- A4W93_23235: succinoglycan biosynthesis protein exoa [K16557; EC 2.4.-.-]

This pathway is Exopolysaccharide biosynthesis - Piscinibacter gummiphilus.
KEGG pathway rgu00543
Class: Metabolism > Glycan biosynthesis and metabolism

Extracellular polysaccharides or exopolysaccharides (EPS) are diverse macromolecules synthesized by microorganisms and secreted into the surrounding environment. Major parts of biofilms for bacterial communities are formed by exopolysaccharides, such as colonic acid, alginate, Psl polysaccharide, poly-N-acetyl-glucosamine and vibrio polysaccharide. Other examples of EPSs include amylovoran and stewartan in plant-pathogenic bacteria, as well as industrially used xanthan.
